A KEGG organism pathway
Organism: Aurantimicrobium minutum (Prokaryotes > Bacteria > Actinomycetota > Aurantimicrobium)
Genes are placed on KEGG's reference pathway by orthology. The organism may not use every step.

Reactions:
- UDP-N-acetyl-alpha-D-glucosamine => UDP-N-acetyl-3-(1-carboxyvinyl)-D-glucosamine. Phosphoenolpyruvate + UDP-N-acetyl-alpha-D-glucosamine <=> UDP-N-acetyl-3-(1-carboxyvinyl)-D-glucosamine + Orthophosphate (R00660, EC 2.5.1.7). Catalysed by UDP-N-acetylglucosamine 1-carboxyvinyltransferase: AUMI_13160.
- UDP-N-acetyl-3-(1-carboxyvinyl)-D-glucosamine => UDP-N-acetylmuramate. UDP-N-acetylmuramate + NAD+ <=> UDP-N-acetyl-3-(1-carboxyvinyl)-D-glucosamine + NADH + H+ (R03191, EC 1.3.1.98). Catalysed by UDP-N-acetylmuramate dehydrogenase: AUMI_10180.
- UDP-N-acetylmuramate => UDP-N-acetylmuramoyl-L-alanine. ATP + UDP-N-acetylmuramate + L-Alanine <=> ADP + Orthophosphate + UDP-N-acetylmuramoyl-L-alanine (R03193, EC 6.3.2.8). Catalysed by UDP-N-acetylmuramate--alanine ligase: AUMI_13940.
- UDP-N-acetylmuramoyl-L-alanine => UDP-N-acetylmuramoyl-L-alanyl-D-glutamate. ATP + UDP-N-acetylmuramoyl-L-alanine + D-Glutamate <=> ADP + Orthophosphate + UDP-N-acetylmuramoyl-L-alanyl-D-glutamate (R02783, EC 6.3.2.9). Catalysed by UDP-N-acetylmuramoylalanine--D-glutamate ligase: AUMI_13910.
- UDP-N-acetylmuramoyl-L-alanyl-gamma-D-glutamyl-L-lysine + D-Alanyl-D-alanine => UDPMurNAc(oyl-L-Ala-D-gamma-Glu-L-Lys-D-Ala-D-Ala). ATP + UDP-N-acetylmuramoyl-L-alanyl-gamma-D-glutamyl-L-lysine + D-Alanyl-D-alanine <=> ADP + Orthophosphate + UDPMurNAc(oyl-L-Ala-D-gamma-Glu-L-Lys-D-Ala-D-Ala) (R04573, EC 6.3.2.10). Catalysed by UDP-N-acetylmuramoyl-tripeptide--D-alanyl-D-alanine ligase: AUMI_13890.
- UDPMurNAc(oyl-L-Ala-D-gamma-Glu-L-Lys-D-Ala-D-Ala) + di-trans,poly-cis-Undecaprenyl phosphate => MurAc(oyl-L-Ala-D-gamma-Glu-L-Lys-D-Ala-D-Ala)-diphospho-undecaprenol. UDPMurNAc(oyl-L-Ala-D-gamma-Glu-L-Lys-D-Ala-D-Ala) + di-trans,poly-cis-Undecaprenyl phosphate <=> UMP + MurAc(oyl-L-Ala-D-gamma-Glu-L-Lys-D-Ala-D-Ala)-diphospho-undecaprenol (R05629, EC 2.7.8.13). Catalysed by phospho-N-acetylmuramoyl-pentapeptide-transferase: AUMI_13900.
- MurAc(oyl-L-Ala-D-gamma-Glu-L-Lys-D-Ala-D-Ala)-diphospho-undecaprenol => Undecaprenyl-diphospho-N-acetylmuramoyl-(N-acetylglucosamine)-L-alanyl-gamma-D-glutamyl-L-lysyl-D-alanyl-D-alanine. MurAc(oyl-L-Ala-D-gamma-Glu-L-Lys-D-Ala-D-Ala)-diphospho-undecaprenol + UDP-N-acetyl-alpha-D-glucosamine <=> Undecaprenyl-diphospho-N-acetylmuramoyl-(N-acetylglucosamine)-L-alanyl-gamma-D-glutamyl-L-lysyl-D-alanyl-D-alanine + UDP (R05662, EC 2.4.1.227). Catalysed by UDP-N-acetylglucosamine--N-acetylmuramyl-(pentapeptide) pyrophosphoryl-undecaprenol N-acetylglucosamine transferase: AUMI_13930.
- Undecaprenyl-diphospho-N-acetylmuramoyl-(N-acetylglucosamine)-L-alanyl-gamma-D-glutamyl-L-lysyl-D-alanyl-D-alanine => Undecaprenyl-diphospho-N-acetylmuramoyl-(N-acetylglucosamine)-L-alanyl-D-isoglutaminyl-L-lysyl-D-alanyl-D-alanine. ATP + Undecaprenyl-diphospho-N-acetylmuramoyl-(N-acetylglucosamine)-L-alanyl-gamma-D-glutamyl-L-lysyl-D-alanyl-D-alanine + Ammonia <=> ADP + Orthophosphate + Undecaprenyl-diphospho-N-acetylmuramoyl-(N-acetylglucosamine)-L-alanyl-D-isoglutaminyl-L-lysyl-D-alanyl-D-alanine (R05030, EC 6.3.5.13). Catalysed by lipid II isoglutaminyl synthase (glutamine-hydrolysing): AUMI_113170; lipid II isoglutaminyl synthase (glutamine-hydrolysing): AUMI_113180.
- UDP-N-acetylmuramoyl-L-alanyl-D-glutamate => UDP-N-acetylmuramoyl-L-alanyl-gamma-D-glutamyl-meso-2,6-diaminopimelate. ATP + UDP-N-acetylmuramoyl-L-alanyl-D-glutamate + meso-2,6-Diaminoheptanedioate <=> ADP + Orthophosphate + UDP-N-acetylmuramoyl-L-alanyl-gamma-D-glutamyl-meso-2,6-diaminopimelate (R02788, EC 6.3.2.13). Catalysed by UDP-N-acetylmuramoyl-L-alanyl-D-glutamate--2,6-diaminopimelate ligase: AUMI_12980.
- UDP-N-acetylmuramoyl-L-alanyl-gamma-D-glutamyl-meso-2,6-diaminopimelate + D-Alanyl-D-alanine => UDP-N-acetylmuramoyl-L-alanyl-D-glutamyl-6-carboxy-L-lysyl-D-alanyl-D-alanine. ATP + UDP-N-acetylmuramoyl-L-alanyl-gamma-D-glutamyl-meso-2,6-diaminopimelate + D-Alanyl-D-alanine <=> ADP + Orthophosphate + UDP-N-acetylmuramoyl-L-alanyl-D-glutamyl-6-carboxy-L-lysyl-D-alanyl-D-alanine (R04617, EC 6.3.2.10). Catalysed by UDP-N-acetylmuramoyl-tripeptide--D-alanyl-D-alanine ligase: AUMI_13890.
- UDP-N-acetylmuramoyl-L-alanyl-D-glutamyl-6-carboxy-L-lysyl-D-alanyl-D-alanine + di-trans,poly-cis-Undecaprenyl phosphate => Undecaprenyl-diphospho-N-acetylmuramoyl-L-alanyl-D-glutamyl-meso-2,6-diaminopimeloyl-D-alanyl-D-alanine. UDP-N-acetylmuramoyl-L-alanyl-D-glutamyl-6-carboxy-L-lysyl-D-alanyl-D-alanine + di-trans,poly-cis-Undecaprenyl phosphate <=> UMP + Undecaprenyl-diphospho-N-acetylmuramoyl-L-alanyl-D-glutamyl-meso-2,6-diaminopimeloyl-D-alanyl-D-alanine (R05630, EC 2.7.8.13). Catalysed by phospho-N-acetylmuramoyl-pentapeptide-transferase: AUMI_13900.
- Undecaprenyl-diphospho-N-acetylmuramoyl-L-alanyl-D-glutamyl-meso-2,6-diaminopimeloyl-D-alanyl-D-alanine => Undecaprenyl-diphospho-N-acetylmuramoyl-(N-acetylglucosamine)-L-alanyl-D-glutamyl-meso-2,6-diaminopimeloyl-D-alanyl-D-alanine. Undecaprenyl-diphospho-N-acetylmuramoyl-L-alanyl-D-glutamyl-meso-2,6-diaminopimeloyl-D-alanyl-D-alanine + UDP-N-acetyl-alpha-D-glucosamine <=> Undecaprenyl-diphospho-N-acetylmuramoyl-(N-acetylglucosamine)-L-alanyl-D-glutamyl-meso-2,6-diaminopimeloyl-D-alanyl-D-alanine + UDP (R05032, EC 2.4.1.227). Catalysed by UDP-N-acetylglucosamine--N-acetylmuramyl-(pentapeptide) pyrophosphoryl-undecaprenol N-acetylglucosamine transferase: AUMI_13930.
- UDP-N-acetyl-3-(1-carboxyvinyl)-D-glucosamine => UDP-N-acetylmuramate. UDP-N-acetylmuramate + NADP+ <=> UDP-N-acetyl-3-(1-carboxyvinyl)-D-glucosamine + NADPH + H+ (R03192, EC 1.3.1.98). Catalysed by UDP-N-acetylmuramate dehydrogenase: AUMI_10180.
- D-Alanine <=> D-Alanyl-D-alanine. ATP + 2 D-Alanine <=> ADP + Orthophosphate + D-Alanyl-D-alanine (R01150, EC 6.3.2.4). Catalysed by D-alanine-D-alanine ligase: AUMI_13190, AUMI_113950.
- trans,trans-Farnesyl diphosphate => di-trans,poly-cis-Undecaprenyl diphosphate. trans,trans-Farnesyl diphosphate + 8 Isopentenyl diphosphate <=> di-trans,poly-cis-Undecaprenyl diphosphate + 8 Diphosphate (R06447, EC 2.5.1.31). Catalysed by undecaprenyl diphosphate synthase: AUMI_14300.
- di-trans,poly-cis-Undecaprenyl diphosphate => di-trans,poly-cis-Undecaprenyl phosphate. di-trans,poly-cis-Undecaprenyl diphosphate + H2O <=> di-trans,poly-cis-Undecaprenyl phosphate + Orthophosphate (R05627, EC 3.6.1.27). Catalysed by undecaprenyl-diphosphatase: AUMI_15980.

Other genes on the map:
- AUMI_13880: putative penicillin-binding protein [K03587; EC 3.4.16.4]
- AUMI_113680: penicillin-binding protein [K05364]
- AUMI_113080: Uncharacterized protein [K07260; EC 3.4.17.14]

Compounds on the reference map, across all species:
UDP-N-acetyl-alpha-D-glucosamine; D-Alanine; trans,trans-Farnesyl diphosphate; UDP-N-acetylmuramoyl-L-alanyl-D-glutamate; D-Alanyl-D-alanine; UDP-N-acetylmuramate; UDP-N-acetylmuramoyl-L-alanine; di-trans,poly-cis-Undecaprenyl diphosphate; UDP-N-acetyl-3-(1-carboxyvinyl)-D-glucosamine; UDPMurNAc(oyl-L-Ala-D-gamma-Glu-L-Lys-D-Ala-D-Ala); MurAc(oyl-L-Ala-D-gamma-Glu-L-Lys-D-Ala-D-Ala)-diphospho-undecaprenol; UDP-N-acetylmuramoyl-L-alanyl-gamma-D-glutamyl-meso-2,6-diaminopimelate; UDP-N-acetylmuramoyl-L-alanyl-D-glutamyl-6-carboxy-L-lysyl-D-alanyl-D-alanine; UDP-N-acetylmuramoyl-L-alanyl-gamma-D-glutamyl-L-lysine; Undecaprenyl-diphospho-N-acetylmuramoyl-(N-acetylglucosamine)-L-alanyl-gamma-D-glutamyl-L-lysyl-D-alanyl-D-alanine; Undecaprenyl-diphospho-N-acetylmuramoyl-(N-acetylglucosamine)-L-alanyl-D-isoglutaminyl-L-lysyl-D-alanyl-D-alanine; Undecaprenyl-diphospho-N-acetylmuramoyl-(N-acetylglucosamine)-L-alanyl-D-isoglutaminyl-L-lysyl-(glycyl)5-D-alanyl-D-alanine; Crosslinked peptidoglycan; Undecaprenyl-diphospho-N-acetylmuramoyl-L-alanyl-D-glutamyl-meso-2,6-diaminopimeloyl-D-alanyl-D-alanine; Undecaprenyl-diphospho-N-acetylmuramoyl-(N-acetylglucosamine)-L-alanyl-D-glutamyl-meso-2,6-diaminopimeloyl-D-alanyl-D-alanine; Undecaprenyl-diphospho-N-acetylmuramoyl-(N-acetylglucosamine)-L-alanyl-D-isoglutaminyl-L-lysyl-(glycyl)-D-alanyl-D-alanine; Undecaprenyl-diphospho-N-acetylmuramoyl-(N-acetylglucosamine)-L-alanyl-D-isoglutaminyl-L-lysyl-(glycyl)3-D-alanyl-D-alanine; Undecaprenyl-diphospho-N-acetylmuramoyl-(N-acetylglucosamine)-L-alanyl-gamma-D-glutamyl-L-lysyl-(L-alanyl-L-alanyl)-D-alanyl-D-alanine; Undecaprenyl-diphospho-N-acetylmuramoyl-(N-acetylglucosamine)-L-alanyl-gamma-D-glutamyl-L-lysyl-(L-alanyl)-D-alanyl-D-alanine; di-trans,poly-cis-Undecaprenyl phosphate; di-trans,poly-cis-Undecaprenol; UDP-N-acetyl-alpha-D-muramoyl-L-alanyl-L-glutamate

The pathway described above: Peptidoglycan biosynthesis - Aurantimicrobium minutum
KEGG pathway amin00550
Class: Metabolism > Glycan biosynthesis and metabolism

Peptidoglycan is a macromolecule made of long aminosugar strands cross-linked by short peptides. It forms the cell wall in bacteria surrounding the cytoplasmic membrane. The glycan strands are typically comprised of repeating N-acetylglucosamine (GlcNAc) and N-acetylmuramic acid (MurNAc) disaccharides. Each MurNAc is linked to a peptide of three to five amino acid residues. Disaccharide subunits are first assembled on the cytoplasmic side of the bacterial membrane on a polyisoprenoid anchor (lipid I and II). Polymerization of disaccharide subunits by transglycosylases and cross-linking of glycan strands by transpeptidases occur on the other side of the membrane. Bacterial cell wall biosynthesis inhibitors form a major class of antibiotics.

Related pathways:
- D-Amino acid metabolism; Amino sugar and nucleotide sugar metabolism; Terpenoid backbone biosynthesis
